Nuclear Envelope (NE) Reassembly

Organism: Danio rerio
Source: Reactome R-DRE-2995410; GO: mitotic nuclear membrane reassembly (GO:0007084)

Inferred computationally, by protein orthology, from the curated human pathway; names of forms and residue numbers follow that pathway's proteins.

Evidence (PubMed): 29119545, 23498932

Parent pathway: Mitotic Anaphase
Contains the pathways:
- Postmitotic nuclear pore complex (NPC) reformation
- Sealing of the nuclear envelope (NE) by ESCRT-III
- Initiation of Nuclear Envelope (NE) Reformation

Participating genes (sub-pathways included) (45): ahctf1, ankle2, banf1, cc2d1b, ccnb1, ccnb2, cdk1, chmp2a, chmp2ba, chmp3, chmp4ba, chmp4bb, chmp6b, chmp7, ist1, kpnb1, lbr, ndc1, nup107, nup133, nup155, nup160, nup188, nup35, nup37, nup43, nup85, nup93, nup98, ppp2caa, ppp2r1ba, ppp2r1bb, ppp2r2ab, ran, rangap1a, rcc1, sec13, seh1l, sirt2, spast, sumo1, ube2ib, vps4a, vrk1, vrk2